Organism: Secundilactobacillus silagincola. Proteins placed by automatic annotation (unreviewed entries).

Sub-pathway: phenylpyruvate from prephenate
Step 1 of 1: prephenate dehydratase (EC 4.2.1.51). Genes: pheA_1 (IWT5_00026, A0A1Z5IZV2)
  prephenate + H(+) = 3-phenylpyruvate + CO2 + H2O [RHEA:21648]

Pathway: L-phenylalanine biosynthesis (amino-acid biosynthesis) in Secundilactobacillus silagincola.
